Organism: Sorghum bicolor
Source: MapMan bin assignment (PLAZA 5.0)

Genes assigned to this bin (2):
- LOC8055392 (protein TONNEAU 1a)
- LOC8079951 (protein TONNEAU 1a)

MapMan bin: Cell cycle organisation > cytokinesis > preprophase microtubule organization > TON1-TRM-PP2A (TTP) preprophase band formation complex > component TON1
Identifier: 13.4.1.2.1
Parent bin: Cell cycle organisation > cytokinesis > preprophase microtubule organization > TON1-TRM-PP2A (TTP) preprophase band formation complex
